One subsystem of KBase model GCF_000967425.1, a genome-scale metabolic model of Pseudorhizobium banfieldiae: 9 reactions and 7 genes.
The model file names no subsystems; reactions are grouped by the subsystem or pathway that their identifiers have in BiGG, VMH, KEGG or MetaCyc, so a group may be only a fragment of its pathway.

1. D-ribulose 5-phosphate formate-lyase (L-3,4-dihydroxybutan-2-one 4-phosphate-forming), EC 4.1.99.12
   D-Ribulose5-phosphate -> Formate + H+ + 3-4-dihydroxy-2-butanone4-phosphate  (cytosol)
   Genes: NT26_RS02425 and NT26_RS06450

2. 5-amino-6-(D-ribitylamino)uracil butanedionetransferase, EC 2.5.1.78
   4--1-D-Ribitylamino-5-aminouracil + 3-4-dihydroxy-2-butanone4-phosphate <-> 2 H2O + Phosphate + H+ + 6-7-Dimethyl-8--1-D-ribityllumazine  (cytosol)
   Genes: NT26_RS05770

3. 6,7-Dimethyl-8-(1-D-ribityl)lumazine:6,7-dimethyl-8-(1-D-ribityl)lumazine 2,3-butanediyltransferase, EC 2.5.1.9
   H+ + 2 6-7-Dimethyl-8--1-D-ribityllumazine -> Riboflavin + 4--1-D-Ribitylamino-5-aminouracil  (cytosol)
   Genes: NT26_RS05735

4. ATP:riboflavin 5'-phosphotransferase, EC 2.7.1.26
   ATP + Riboflavin <-> ADP + FMN + H+  (cytosol)
   Genes: NT26_RS02015

5. ATP:FMN adenylyltransferase, EC 2.7.7.2
   ATP + FMN -> PPi + FAD  (cytosol)
   Genes: NT26_RS02015

6. GTP 7,8-8,9-dihydrolase (diphosphate-forming), EC 3.5.4.25
   3 H2O + GTP -> PPi + Formate + 3 H+ + 2,5-Diamino-6-(5'-phosphoribosylamino)-4-pyrimidineone  (cytosol)
   Genes: NT26_RS02425 and NT26_RS06450

7. 2,5-Diamino-6-hydroxy-4-(5-phosphoribosylamino)-pyrimidine 2-aminohydrolase, EC 3.5.4.26
   H2O + H+ + 2,5-Diamino-6-(5'-phosphoribosylamino)-4-pyrimidineone -> NH3 + 5-Amino-6--5-phosphoribosylaminouracil  (cytosol)
   Genes: NT26_RS05730 and NT26_RS06425

8. 5-amino-6-(5-phosphoribitylamino)uracil:NADP+ 1'-oxidoreductase, EC 1.1.1.193
   NADP + 5-Amino-6--5-phosphoribitylaminouracil <-> NADPH + H+ + 5-Amino-6--5-phosphoribosylaminouracil  (cytosol)
   Genes: NT26_RS05730 and NT26_RS06425

9. pyrimidine phosphatase, EC 3.1.3.-, 3.1.3.104
   H2O + 5-Amino-6--5-phosphoribitylaminouracil -> Phosphate + 4--1-D-Ribitylamino-5-aminouracil  (cytosol)

Genes: NT26_RS02425, NT26_RS06450, NT26_RS02015, NT26_RS05770, NT26_RS05735, NT26_RS05730, NT26_RS06425

Subsystem: Riboflavin metabolism